Organism: Pseudomonas orientalis. Proteins placed by automatic annotation (unreviewed entries).

Sub-pathway: D-glyceraldehyde 3-phosphate and glycerone phosphate from D-glucose
Step 2 of 4: glucose-6-phosphate isomerase (EC 5.3.1.9). Genes: pgi (SAMN04490197_2771, A0A1H2FQ84)
  alpha-D-glucose 6-phosphate = beta-D-fructose 6-phosphate [RHEA:11816]
Step 4 of 4: fructose-bisphosphate aldolase (EC 4.1.2.13). Genes: SAMN04490197_3251 (A0A0R2ZX47)
  beta-D-fructose 1,6-bisphosphate = D-glyceraldehyde 3-phosphate + dihydroxyacetone phosphate [RHEA:14729]

Sub-pathway: D-glyceraldehyde 3-phosphate from glycerone phosphate
Step 1 of 1: triose-phosphate isomerase (EC 5.3.1.1). Genes: tpiA (SAMN04490197_2789, A0A0R2ZSX2)
  D-glyceraldehyde 3-phosphate = dihydroxyacetone phosphate [RHEA:18585]

Sub-pathway: pyruvate from D-glyceraldehyde 3-phosphate
Step 2 of 5: phosphoglycerate kinase (EC 2.7.2.3). Genes: pgk (SAMN04490197_3254, A0A1H2G495)
  (2R)-3-phosphoglycerate + ATP = (2R)-3-phospho-glyceroyl phosphate + ADP [RHEA:14801]
Step 3 of 5: phosphoglycerate mutase (2,3-diphosphoglycerate-dependent) (EC 5.4.2.11); phosphoglycerate mutase (2,3-diphosphoglycerate-independent) (EC 5.4.2.12). Genes: gpmI (SAMN04490197_4116, A0A1H2GWJ2)
  (2R)-2-phosphoglycerate = (2R)-3-phosphoglycerate [RHEA:15901]
Step 4 of 5: phosphopyruvate hydratase (EC 4.2.1.11). Genes: eno (SAMN04490197_5196, A0A1H2HTV4)
  (2R)-2-phosphoglycerate = phosphoenolpyruvate + H2O [RHEA:10164]
Step 5 of 5: pyruvate kinase (EC 2.7.1.40). Genes: SAMN04490197_2481 (A0A0R2ZWI8), SAMN04490197_5641 (A0A1H2I6I7)
  pyruvate + ATP = phosphoenolpyruvate + ADP + H(+) [RHEA:18157]

Pathway: glycolysis (carbohydrate degradation) in Pseudomonas orientalis.
